GMP biosynthesis in Vespula germanica

Class: Purine metabolism. Proteins placed by automatic annotation (unreviewed entries).

Other members. Genes: HZH68_001334 (A0A834U6Q6)
